RNA processing > organelle machinery > RNA modification > C-to-U RNA editing > PPR-type RNA editing factor activities > RNA editing factor (DOT4)
Brachypodium distachyon, MapMan bin assignment (PLAZA 5.0)

Identifier: 16.11.3.3.4.59
Parent bin: RNA processing > organelle machinery > RNA modification > C-to-U RNA editing > PPR-type RNA editing factor activities

Genes assigned to this bin (1):
- LOC100845277 (pentatricopeptide repeat-containing protein DOT4, chloroplastic)
